Two-component system - Pseudomonas silesiensis
KEGG pathway psil02020
Organism: Pseudomonas silesiensis (Prokaryotes > Bacteria > other Gammaproteobacteria > Pseudomonas)
Derived from the reference map by orthology, which does not show that the pathway is active here.
Class: Environmental Information Processing > Signal transduction

Interactions and regulation (reference wiring, genes placed by orthology):
- Key: -> activation, -| inhibition, => induced expression, =| repressed expression, --- binding, -+- dissociation, ..> indirect effect, -/- lost interaction, ... state change.
- Orthophosphate is linked to PMA3_29645 [phoR]/PMA3_30095 [phoR] (relation type not given)
- PMA3_29645 [phoR]/PMA3_30095 [phoR] -> PMA3_29640 [phoB] (phosphorylation)
- Nitrate/Nitrite is linked to PMA3_11155 [narX]/PMA3_16195 [narX] (relation type not given)
- PMA3_11155 [narX]/PMA3_16195 [narX] -> PMA3_11160 [narL]/PMA3_16200 [narL] (phosphorylation)
- PMA3_11160 [narL]/PMA3_16200 [narL] => narZ; narH; PMA3_16170 [narJ]; PMA3_16165 [narI]
- Magnesium cation is linked to PMA3_05845 [phoQ] (relation type not given)
- PMA3_05845 [phoQ] -> PMA3_05840 [phoP] (phosphorylation)
- Polymyxin B is linked to PMA3_05845 [phoQ] (relation type not given)
- Potassium cation is linked to PMA3_00800 [envZ] (relation type not given)
- PMA3_00800 [envZ] -> PMA3_00795 [ompR] (phosphorylation)
- PMA3_05825 [rstB] -> PMA3_05820 [rstA] (phosphorylation)
- PMA3_21895 [cpxR] => PMA3_22510 [degP]
- PMA3_09260 [csrA]/PMA3_05675 [csrA]/PMA3_06840 [csrA] => PMA3_05920 [barA]
- PMA3_05920 [barA] -> PMA3_12410 [uvrY]/PMA3_15690 [uvrY] (phosphorylation)
- Copper is linked to PMA3_08705 [cusS]/PMA3_04185 [cusS]/PMA3_06455 [cusS] (relation type not given)
- PMA3_08705 [cusS]/PMA3_04185 [cusS]/PMA3_06455 [cusS] -> PMA3_08710 [cusR] group (PMA3_08710 [cusR], PMA3_04190 [cusR], PMA3_00600 [cusR], PMA3_06460 [cusR]) (phosphorylation)
- PMA3_08710 [cusR] group => PMA3_06420 [cusF]; PMA3_06410 [cusB]; PMA3_06415 [cusA]
- PMA3_20080 [evgS]/PMA3_07100 [evgS] -> PMA3_20085 [evgA]/PMA3_07105 [evgA]/PMA3_23720 [evgA] (phosphorylation)
- L-Noradrenaline/L-Adrenaline -> PMA3_12965 [qseC]/PMA3_07290 [qseC]
- PMA3_12965 [qseC]/PMA3_07290 [qseC] -> PMA3_12970 [qseB]/PMA3_07285 [qseB] (phosphorylation)
- PMA3_12970 [qseB]/PMA3_07285 [qseB] => PMA3_21755 [fliC]; fliA; motC/PMA3_02005 [motA]
- Potassium cation -> PMA3_20780 [kdpD]
- PMA3_20780 [kdpD] -> PMA3_20775 [kdpE] (phosphorylation)
- PMA3_20775 [kdpE] => PMA3_20795 [kdpA]; PMA3_20790 [kdpB]; PMA3_20785 [kdpC]; PMA3_20800 [kdpF]
- PMA3_22555 [tctE] -> PMA3_22560 [tctD] (phosphorylation)
- PMA3_22560 [tctD] => PMA3_17155 [tctA]/PMA3_22575 [tctA]/PMA3_22220 [tctA]; PMA3_17160 [tctB]/PMA3_22570 [tctB]/PMA3_22215 [tctB]; PMA3_17165 [tctC]/PMA3_22565 [tctC]/PMA3_22210 [tctC]
- Zinc cation/Lead is linked to PMA3_18350 [zraS] (relation type not given)
- PMA3_18350 [zraS] -> PMA3_03470 [zraR] (phosphorylation)
- Nitrogen is linked to PMA3_01170 [glnL] (relation type not given)
- PMA3_01170 [glnL] -> glnG (phosphorylation)
- glnG => glnA group (glnA, PMA3_14705 [glnA], PMA3_16505 [glnA], PMA3_16610 [glnA], PMA3_05755 [glnA], PMA3_11045 [glnA], PMA3_11085 [glnA], PMA3_28870 [glnA], PMA3_28880 [glnA], PMA3_22355 [glnA], PMA3_26325 [glnA])
- Succinate/(S)-Malate/L-Aspartate is linked to PMA3_00915 [dctB]/PMA3_23450 [dctB] (relation type not given)
- PMA3_00915 [dctB]/PMA3_23450 [dctB] -> PMA3_00910 [dctD]/PMA3_23455 [dctD] (phosphorylation)
- PMA3_00910 [dctD]/PMA3_23455 [dctD] => PMA3_03080 [dctA] group (PMA3_03080 [dctA], PMA3_10110 [dctA], PMA3_19005 [dctA], PMA3_19015 [dctA], PMA3_19215 [dctA], PMA3_05855 [dctA], PMA3_19160 [dctA])
- PMA3_03275 [pilS] -> the complex of PMA3_03270 [pilR] + PMA3_25085 [rpoN] (phosphorylation)
- the complex of PMA3_03270 [pilR] + PMA3_25085 [rpoN] => PMA3_03410 [pilA]
- PMA3_30290 [kinB] -> PMA3_30285 [algB] (phosphorylation)
- PMA3_30285 [algB] => PMA3_24585 [algD]
- L-Noradrenaline/L-Adrenaline is linked to PMA3_12965 [qseC]/PMA3_07290 [qseC] (relation type not given)
- the complex of PMA3_28380 [pilJ] + PMA3_28375 [chpA] + PMA3_28385 [pilI] -> PMA3_28395 [pilG]; PMA3_28390 [pilH] (phosphorylation)
- the complex of PMA3_21570 [cheA] + PMA3_08350 [aer] group (PMA3_08350 [aer], PMA3_18925 [aer], PMA3_01720 [mcp], PMA3_10820 [mcp], PMA3_17100 [mcp], PMA3_19930 [mcp], PMA3_13260 [mcp], PMA3_09680 [mcp], PMA3_06060 [mcp], PMA3_01345 [mcp], PMA3_25420 [mcp], PMA3_25785 [mcp], PMA3_26225 [mcp], PMA3_23140 [mcp], PMA3_23350 [mcp]) + PMA3_21535 [cheW]/PMA3_21540 [cheW] -> PMA3_21580 [cheY]; PMA3_13415 [cheB] group (PMA3_13415 [cheB], PMA3_21565 [cheB], PMA3_05750 [cheBR], PMA3_10460 [cheBR]); PMA3_04225 [cheV]/PMA3_05785 [cheV]/PMA3_07190 [cheV] (phosphorylation)
- PMA3_13415 [cheB] group -| PMA3_08350 [aer] group (demethylation)
- PMA3_13410 [cheR] group (PMA3_13410 [cheR], PMA3_05790 [cheR], PMA3_05750 [cheBR], PMA3_10460 [cheBR]) -> PMA3_08350 [aer] group (methylation)
- the complex of PMA3_04570 [wspA] + PMA3_04575 [wspB]/PMA3_04585 [wspD] + PMA3_04590 [wspE] -> PMA3_04600 [wspR]; PMA3_04595 [wspF] (phosphorylation)
- PMA3_04595 [wspF] -| PMA3_04570 [wspA] (demethylation)
- PMA3_04600 [wspR] is linked to 3',5'-Cyclic diGMP (relation type not given)
- Fe-enterobactin is linked to PMA3_05930 [pfeS] (relation type not given)
- PMA3_05930 [pfeS] -> PMA3_05925 [pfeR] (phosphorylation)
- PMA3_04580 [wspC] -> PMA3_04570 [wspA] (methylation)
- PMA3_29215 [algR] => PMA3_24585 [algD]
- PMA3_21730 [flrA] => PMA3_21725 [flrB]
- PMA3_21725 [flrB] -> PMA3_21720 [flrC] (phosphorylation)
- PMA3_25085 [rpoN] => PMA3_21725 [flrB]
- PMA3_25085 [rpoN] => PMA3_23840 [aauS]
- PMA3_23840 [aauS] -> PMA3_23845 [aauR] (phosphorylation)
- PMA3_23845 [aauR] => PMA3_09280 [aspQ]; PMA3_23835 [gltL]; PMA3_23830 [gltK]; PMA3_23825 [gltJ]; PMA3_23820 [gltI]
- L-Glutamate is linked to PMA3_23840 [aauS] (relation type not given)
- PMA3_25265 [regB] -> PMA3_25260 [regA] (phosphorylation)
- PMA3_25260 [regA] => PMA3_19365 [CYC]/PMA3_16310 [CYC]; PMA3_04040 [UQCRFS1]; PMA3_04045 [CYTB]; PMA3_04050 [CYC1]; PMA3_07535 [ccoN]/PMA3_07555 [ccoN]; PMA3_07530 [ccoO]/PMA3_07550 [ccoO]; PMA3_07525 [ccoQ]/PMA3_07545 [ccoQ]; PMA3_07520 [ccoP]/PMA3_07540 [ccoP]; PMA3_03015 [cydA]; PMA3_03020 [cydB]
- PMA3_07085 [sagS] -> PMA3_21675 [hptB] (phosphorylation)
- PMA3_21675 [hptB] -> PMA3_21680 [hsbR] (phosphorylation)
- PMA3_21680 [hsbR] -| PMA3_21685 [hsbA] (phosphorylation)
- PMA3_21685 [hsbA] -| PMA3_05775 [flgM]
- PMA3_05775 [flgM] -| fliA
- PMA3_05980 [two-component system, sensor histidine kinase] -> PMA3_21675 [hptB] (phosphorylation)
- PMA3_15730 [two-component system, sensor histidine kinase] -> PMA3_21675 [hptB] (phosphorylation)

Genes:
- PMA3_29645: PAS domain-containing sensor histidine kinase [K07636; EC 2.7.13.3]
- PMA3_30095: histidine kinase [K07636; EC 2.7.13.3]
- PMA3_29640: DNA-binding response regulator [K07657]
- PMA3_01760: phosphodiesterase [K01113; EC 3.1.3.1]
- PMA3_07910: hypothetical protein [K02040]
- PMA3_29685: phosphate-binding protein [K02040]
- PMA3_05845: histidine kinase [K07637; EC 2.7.13.3]
- PMA3_05840: DNA-binding response regulator [K07660]
- PMA3_00800: two-component sensor histidine kinase [K07638; EC 2.7.13.3]
- PMA3_00795: DNA-binding response regulator [K07659]
- PMA3_21895: DNA-binding response regulator [K07662]
- PMA3_05825: two-component sensor histidine kinase [K07639; EC 2.7.13.3]
- PMA3_05820: DNA-binding response regulator [K07661]
- PMA3_22510: serine peptidase [K04771; EC 3.4.21.107]
- PMA3_15015: efflux transporter periplasmic adaptor subunit [K07799]
- PMA3_15010: multidrug transporter subunit MdtB [K07788]
- PMA3_15005: acriflavine resistance protein B [K07789]
- PMA3_08705: two-component sensor histidine kinase [K07644; EC 2.7.13.3]
- PMA3_04185: two-component sensor histidine kinase [K07644; EC 2.7.13.3]
- PMA3_06455: two-component sensor histidine kinase [K07644; EC 2.7.13.3]
- PMA3_08710: DNA-binding response regulator [K07665]
- PMA3_04190: DNA-binding response regulator [K07665]
- PMA3_00600: transcriptional regulator [K07665]
- PMA3_06460: DNA-binding response regulator [K07665]
- PMA3_06420: heat-shock protein HtpX [K07810]
- PMA3_06410: efflux transporter periplasmic adaptor subunit [K07798]
- PMA3_06415: cation transporter [K07787]
- PMA3_12965: two-component sensor histidine kinase [K07645; EC 2.7.13.3]
- PMA3_07290: two-component sensor histidine kinase [K07645; EC 2.7.13.3]
- PMA3_12970: DNA-binding response regulator [K07666]
- PMA3_07285: DNA-binding response regulator [K07666]
- PMA3_21755: branched-chain alpha-keto acid dehydrogenase subunit E2 [K02406]
- fliA (PMA3_21585): RNA polymerase sigma factor FliA [K02405]
- PMA3_02005: flagellar motor stator protein MotA [K02556]
- motC (PMA3_21560): flagellar motor protein [K02556]
- PMA3_20780: histidine kinase [K07646; EC 2.7.13.3]
- PMA3_20775: DNA-binding response regulator [K07667]
- PMA3_20795: ATPase [K01546]
- PMA3_20790: potassium-transporting ATPase subunit B [K01547; EC 7.2.2.6]
- PMA3_20785: ATPase [K01548]
- PMA3_20800: K+-transporting ATPase subunit F [K01545]
- PMA3_22555: histidine kinase [K07649; EC 2.7.13.3]
- PMA3_22560: DNA-binding response regulator [K07774]
- PMA3_17155: tripartite tricarboxylate transporter TctA [K07793]
- PMA3_22575: tripartite tricarboxylate transporter TctA [K07793]
- PMA3_22220: tricarboxylate transporter [K07793]
- PMA3_17160: tripartite tricarboxylate transporter TctB [K07794]
- PMA3_22570: hypothetical protein [K07794]
- PMA3_22215: tripartite tricarboxylate transporter TctB [K07794]
- PMA3_17165: C4-dicarboxylate ABC transporter substrate-binding protein [K07795]
- PMA3_22565: tricarboxylic transporter [K07795]
- PMA3_22210: tricarboxylate transporter [K07795]
- PMA3_00075: cytochrome B [K02259; EC 1.17.99.9]
- PMA3_30070: chromosomal replication initiation protein DnaA [K02313]
- PMA3_05080: hypothetical protein [K14205; EC 2.3.2.3]
- PMA3_23290: porin [K18093; EC 3.4.21.-]
- PMA3_16850: D-alanyl-D-alanine dipeptidase [K08641; EC 3.4.13.22]
- PMA3_05930: two-component sensor histidine kinase [K19609; EC 2.7.13.3]
- PMA3_05925: DNA-binding response regulator [K19610]
- PMA3_29215: DNA-binding response regulator [K08083]
- PMA3_24585: GDP-mannose dehydrogenase [K00066; EC 1.1.1.132]
- PMA3_11155: histidine kinase [K07673; EC 2.7.13.3]
- PMA3_16195: nitrate/nitrite two-component system sensor histidine kinase [K07673; EC 2.7.13.3]
- PMA3_11160: DNA-binding response regulator [K07684]
- PMA3_16200: DNA-binding response regulator [K07684]
- narZ (PMA3_16180): nitrate reductase subunit alpha [K00370; EC 1.7.5.1, 1.7.99.-]
- narH (PMA3_16175): nitrate reductase subunit beta [K00371; EC 1.7.5.1, 1.7.99.-]
- PMA3_16165: nitrate reductase [K00374; EC 1.7.5.1, 1.7.99.-]
- PMA3_16170: nitrate reductase molybdenum cofactor assembly chaperone [K00373]
- PMA3_15695: histidine kinase [K07675; EC 2.7.13.3]
- PMA3_15860: DNA-binding response regulator [K07687]
- PMA3_05920: hybrid sensor histidine kinase/response regulator [K07678; EC 2.7.13.3]
- PMA3_12410: DNA-binding response regulator [K07689]
- PMA3_15690: DNA-binding response regulator [K07689]
- PMA3_09260: carbon storage regulator [K03563]
- PMA3_05675: carbon storage regulator [K03563]
- PMA3_06840: carbon storage regulator [K03563]
- PMA3_20080: hybrid sensor histidine kinase/response regulator [K07679; EC 2.7.13.3]
- PMA3_07100: hybrid sensor histidine kinase/response regulator [K07679; EC 2.7.13.3]
- PMA3_20085: DNA-binding response regulator [K07690]
- PMA3_07105: DNA-binding response regulator [K07690]
- PMA3_23720: DNA-binding response regulator [K07690]
- ampC (PMA3_07985): class C beta-lactamase [K01467; EC 3.5.2.6]
- ampC (PMA3_26065): class C beta-lactamase [K01467; EC 3.5.2.6]
- glnD (PMA3_04810): bifunctional uridylyltransferase/uridylyl-removing protein [K00990; EC 2.7.7.59]
- PMA3_01170: PAS domain-containing sensor histidine kinase [K07708; EC 2.7.13.3]
- glnG (PMA3_01165): nitrogen regulation protein NR(I) [K07712]
- PMA3_14705: glutamine synthetase [K01915; EC 6.3.1.2]
- PMA3_16505: gamma-glutamylputrescine synthetase [K01915; EC 6.3.1.2]
- PMA3_16610: glutamine synthetase [K01915; EC 6.3.1.2]
- PMA3_05755: glutamate--ammonia ligase [K01915; EC 6.3.1.2]
- PMA3_11045: glutamine synthetase [K01915; EC 6.3.1.2]
- PMA3_11085: type III glutamate--ammonia ligase [K01915; EC 6.3.1.2]
- glnA (PMA3_01185): glutamine synthetase [K01915; EC 6.3.1.2]
- PMA3_28870: glutamine synthetase [K01915; EC 6.3.1.2]
- PMA3_28880: gamma-glutamylputrescine synthetase [K01915; EC 6.3.1.2]
- PMA3_22355: glutamine synthetase [K01915; EC 6.3.1.2]
- PMA3_26325: glutamine synthetase [K01915; EC 6.3.1.2]
- PMA3_18350: two-component sensor histidine kinase [K07709; EC 2.7.13.3]
- PMA3_03470: Fis family transcriptional regulator [K07713]
- PMA3_03690: Short chain fatty acid transporter [K02106]
- PMA3_02660: acetyl-CoA acetyltransferase [K00626; EC 2.3.1.9]
- PMA3_11840: acetyl-CoA acetyltransferase [K00626; EC 2.3.1.9]
- PMA3_11860: acetyl-CoA acetyltransferase [K00626; EC 2.3.1.9]
- PMA3_20695: acetyl-CoA acetyltransferase [K00626; EC 2.3.1.9]
- PMA3_17210: acetyl-CoA acetyltransferase [K00626; EC 2.3.1.9]
- PMA3_17410: acetyl-CoA acetyltransferase [K00626; EC 2.3.1.9]
- PMA3_13885: acetyl-CoA acetyltransferase [K00626; EC 2.3.1.9]
- PMA3_14835: acetyl-CoA acetyltransferase [K00626; EC 2.3.1.9]
- PMA3_00915: ATPase [K10125; EC 2.7.13.3]
- PMA3_23450: two-component sensor histidine kinase [K10125; EC 2.7.13.3]
- PMA3_00910: Fis family transcriptional regulator [K10126]
- PMA3_23455: C4-dicarboxylate ABC transporter [K10126]
- PMA3_03080: C4-dicarboxylate ABC transporter [K11103]
- PMA3_10110: sodium:dicarboxylate symporter [K11103]
- PMA3_19005: C4-dicarboxylate transporter [K11103]
- PMA3_19015: C4-dicarboxylate transporter [K11103]
- PMA3_19215: C4-dicarboxylate transporter [K11103]
- PMA3_05855: C4-dicarboxylate transporter [K11103]
- PMA3_19160: sodium:dicarboxylate symporter [K11103]
- PMA3_03275: PAS domain-containing sensor histidine kinase [K02668; EC 2.7.13.3]
- PMA3_03270: sigma-54-dependent Fis family transcriptional regulator [K02667]
- PMA3_25085: RNA polymerase sigma-54 factor [K03092]
- PMA3_03410: prepilin-type N-terminal cleavage/methylation domain-containing protein [K02650]
- PMA3_30290: PAS domain-containing sensor histidine kinase [K11383; EC 2.7.13.3]
- PMA3_30285: sigma-54-dependent Fis family transcriptional regulator [K11384]
- PMA3_13410: chemotaxis protein CheR [K00575; EC 2.1.1.80]
- PMA3_05790: chemotaxis protein [K00575; EC 2.1.1.80]
- PMA3_05750: chemotaxis protein [K13924; EC 2.1.1.80, 3.1.1.61]
- PMA3_10460: chemotaxis protein [K13924; EC 2.1.1.80, 3.1.1.61]
- PMA3_01720: chemotaxis protein [K03406]
- PMA3_10820: chemotaxis protein [K03406]
- PMA3_17100: histidine kinase [K03406]
- PMA3_19930: chemotaxis protein [K03406]
- PMA3_13260: chemotaxis protein [K03406]
- PMA3_09680: chemotaxis protein [K03406]
- PMA3_06060: chemotaxis protein [K03406]
- PMA3_01345: chemotaxis protein [K03406]
- PMA3_25420: chemotaxis protein [K03406]
- PMA3_25785: chemotaxis protein [K03406]
- PMA3_26225: chemotaxis protein [K03406]
- PMA3_23140: chemotaxis protein [K03406]
- PMA3_23350: chemotaxis protein [K03406]
- PMA3_08350: chemotaxis protein [K03776]
- PMA3_18925: chemotaxis protein [K03776]
- PMA3_21535: chemotaxis protein CheW [K03408]
- PMA3_21540: chemotaxis protein CheW [K03408]
- PMA3_21570: chemotaxis protein CheA [K03407; EC 2.7.13.3]
- PMA3_21580: histidine kinase [K03413]
- PMA3_13415: chemotaxis protein CheB [K03412; EC 3.1.1.61, 3.5.1.44]
- PMA3_21565: chemotaxis response regulator protein-glutamate methylesterase [K03412; EC 3.1.1.61, 3.5.1.44]
- PMA3_04225: chemotaxis protein CheW [K03415]
- PMA3_05785: chemotaxis protein CheW [K03415]
- PMA3_07190: chemotaxis protein CheW [K03415]
- PMA3_28380: chemotaxis protein [K02660]
- PMA3_28385: chemotaxis protein CheW [K02659]
- PMA3_28375: hybrid sensor histidine kinase/response regulator [K06596]
- PMA3_28395: pilus assembly protein PilG [K02657]
- PMA3_28390: two-component system response regulator [K02658]
- PMA3_28370: chemotaxis protein [K06598]
- PMA3_04580: chemotaxis protein CheR [K13486]
- PMA3_04570: chemotaxis protein [K13487]
- PMA3_04575: chemotaxis protein CheW [K13488]
- PMA3_04585: chemotaxis protein CheW [K13489]
- PMA3_04590: hybrid sensor histidine kinase/response regulator [K13490]
- PMA3_04595: chemotaxis response regulator protein-glutamate methylesterase [K13491; EC 3.1.1.61]
- PMA3_04600: diguanylate cyclase response regulator [K11444; EC 2.7.7.65]
- PMA3_13425: hypothetical protein [K13589]
- PMA3_18320: C4-dicarboxylate ABC transporter [K11688]
- PMA3_18325: C4-dicarboxylate ABC transporter [K11689]
- PMA3_18330: C4-dicarboxylate ABC transporter permease [K11690]
- PMA3_21730: sigma-54-dependent Fis family transcriptional regulator [K10941]
- PMA3_21725: PAS domain-containing sensor histidine kinase [K10942; EC 2.7.13.3]
- PMA3_21720: sigma-54-dependent Fis family transcriptional regulator [K10943]
- PMA3_23840: two-component sensor histidine kinase [K17060; EC 2.7.13.3]
- PMA3_23845: Fis family transcriptional regulator [K17061]
- PMA3_23835: amino acid ABC transporter ATP-binding protein [K10004; EC 7.4.2.1]
- PMA3_23830: amino acid ABC transporter permease [K10002]
- PMA3_23825: amino acid ABC transporter permease [K10003]
- PMA3_23820: ABC transporter [K10001]
- PMA3_09280: L-asparaginase [K05597; EC 3.5.1.38]
- PMA3_00595: Crp/Fnr family transcriptional regulator [K10914]
- PMA3_27440: transcriptional regulator Crp [K10914]
- PMA3_25265: histidine kinase [K15011; EC 2.7.13.3]
- PMA3_25260: two-component system response regulator [K15012]
- PMA3_04040: ubiquinol-cytochrome c reductase iron-sulfur subunit [K00411; EC 7.1.1.8]
- PMA3_04045: cytochrome B [K00412]
- PMA3_04050: cytochrome C [K00413]
- PMA3_19365: cytochrome C [K08738]
- PMA3_16310: cytochrome C biogenesis protein CcsA [K08738]
- PMA3_07535: cytochrome C oxidase Cbb3 [K00404; EC 7.1.1.9]
- PMA3_07555: cytochrome C oxidase Cbb3 [K00404; EC 7.1.1.9]
- PMA3_07530: cytochrome C oxidase Cbb3 [K00405]
- PMA3_07550: cytochrome C oxidase Cbb3 [K00405]
- PMA3_07525: cytochrome oxidase [K00407]
- PMA3_07545: cytochrome-c oxidase [K00407]
- PMA3_07520: cytochrome C oxidase Cbb3 [K00406]
- PMA3_07540: cytochrome C oxidase Cbb3 [K00406]
- PMA3_03015: cytochrome D ubiquinol oxidase subunit I [K00425; EC 7.1.1.7]
- PMA3_03020: ubiquinol oxidase subunit II [K00426; EC 7.1.1.7]
- PMA3_01905: channel protein TolC [K12340]
- PMA3_24985: channel protein TolC [K12340]
- PMA3_08445: capsular biosynthesis protein [K01991]
- PMA3_08510: phosphotyrosine protein phosphatase [K25307; EC 3.1.3.48]
- PMA3_06175: protein-tyrosine-phosphatase [K25307; EC 3.1.3.48]
- PMA3_08505: tyrosine protein kinase [K16692; EC 2.7.10.3]
- PMA3_16885: UDP-N-acetyl glucosamine 2-epimerase [K01791; EC 5.1.3.14]
- PMA3_27830: RNA polymerase subunit sigma [K23514]
- PMA3_09100: RNA polymerase subunit sigma [K23514]
- PMA3_19990: peptide ABC transporter substrate-binding protein [K07165]
- PMA3_16700: iron dicitrate transport regulator FecR [K07165]
- PMA3_09105: sugar ABC transporter substrate-binding protein [K07165]
- PMA3_13100: peptide ABC transporter substrate-binding protein [K07165]
- PMA3_23120: glycerol-3-phosphate ABC transporter substrate-binding protein [K07165]
- PMA3_24730: sugar ABC transporter substrate-binding protein [K07165]
- PMA3_27835: amino acid ABC transporter substrate-binding protein [K07165]
- PMA3_00300: peptide ABC transporter substrate-binding protein [K07165]
- PMA3_07085: hybrid sensor histidine kinase/response regulator [K20973; EC 2.7.13.3]
- PMA3_05980: hybrid sensor histidine kinase/response regulator [K20974; EC 2.7.13.3]
- PMA3_15730: hybrid sensor histidine kinase/response regulator [K20975; EC 2.7.13.3]
- PMA3_21675: histidine kinase [K20976]
- PMA3_21680: fused response regulator/phosphatase [K20977]
- PMA3_21685: anti-anti-sigma factor [K20978]
- PMA3_05775: flagellar biosynthesis anti-sigma factor FlgM [K02398]
